Lipid metabolism > phytosterol biosynthesis > phytosterol homeostasis
Helianthus annuus, MapMan bin assignment (PLAZA 5.0)

Identifier: 5.5.5
Parent bin: Lipid metabolism > phytosterol biosynthesis
Child terms with annotated genes: Lipid metabolism > phytosterol biosynthesis > phytosterol homeostasis > regulatory protein (HISE1) (1)

Lipid metabolism > phytosterol biosynthesis > phytosterol homeostasis > regulatory protein (HISE1) (1):
- HanXRQChr15g0469061
